Organism: Desulforamulus ruminis DSM 2154, genome GCF_000215085.1 (Clostridia); 13 of 15 orthologous groups of one pathway present.

- NuoB, NADH:ubiquinone oxidoreductase 20 kD subunit (chain B) or related Fe-S oxidoreductase (COG0377; EC 7.1.1.2): DESRU_RS09210 (WP_013841836.1, 192 aa)
- NuoD, NADH:ubiquinone oxidoreductase 49 kD subunit (chain D) (COG0649; EC 7.1.1.2): DESRU_RS09220 (WP_013841838.1, 366 aa)
- NuoK, NADH:ubiquinone oxidoreductase subunit 11 or 4L (chain K) (COG0713; EC 7.1.1.2): DESRU_RS09240 (WP_013841842.1, 105 aa)
- NuoA, NADH:ubiquinone oxidoreductase subunit 3 (chain A) (COG0838; EC 7.1.1.2): DESRU_RS09205 (WP_013841835.1, 117 aa)
- NuoJ, NADH:ubiquinone oxidoreductase subunit 6 (chain J) (COG0839; EC 7.1.1.2): DESRU_RS09235 (WP_013841841.1, 172 aa)
- NuoC, NADH:ubiquinone oxidoreductase 27 kD subunit (chain C) (COG0852; EC 7.1.1.2): DESRU_RS09215 (WP_013841837.1, 141 aa)
- NuoH, NADH:ubiquinone oxidoreductase subunit 1 (chain H) (COG1005; EC 7.1.1.2): DESRU_RS09225 (WP_013841839.1, 349 aa)
- NuoN, NADH:ubiquinone oxidoreductase subunit 2 (chain N) (COG1007; EC 7.1.1.2): DESRU_RS09255 (WP_013841845.1, 476 aa)
- NuoM, NADH:ubiquinone oxidoreductase subunit 4 (chain M) (COG1008; EC 7.1.1.2): DESRU_RS09250 (WP_013841844.1, 504 aa)
- NuoL, Membrane H+-translocase/NADH:ubiquinone oxidoreductase subunit 5 (chain L)/Multisubunit Na+/H+ antiporter, MnhA subunit (COG1009; EC 7.1.1.2): DESRU_RS09245 (WP_041275362.1, 645 aa)
- NuoI, Formate hydrogenlyase subunit 6/NADH:ubiquinone oxidoreductase 23 kD subunit (chain I) (COG1143; EC 7.1.1.2): DESRU_RS00415 (WP_013840160.1, 433 aa), DESRU_RS00500 (WP_013840176.1, 378 aa), DESRU_RS02615 (WP_013840576.1, 645 aa), DESRU_RS09230 (WP_013841840.1, 171 aa), DESRU_RS12085 (WP_013842390.1, 626 aa), DESRU_RS16460 (WP_013843217.1, 235 aa)
- NuoF, NADH:ubiquinone oxidoreductase, NADH-binding 51 kD subunit (chain F) (COG1894; EC 7.1.1.2): DESRU_RS02615 (WP_013840576.1, 645 aa), DESRU_RS12085 (WP_013842390.1, 626 aa), DESRU_RS12110 (WP_013842394.1, 569 aa), DESRU_RS15195 (WP_013842969.1, 650 aa)
- NuoE, NADH:ubiquinone oxidoreductase 24 kD subunit (chain E) (COG1905; EC 7.1.1.2): DESRU_RS02610 (WP_013840575.1, 187 aa), DESRU_RS12080 (WP_013842389.1, 162 aa), DESRU_RS12105 (WP_013842393.1, 160 aa), DESRU_RS15200 (WP_013842970.1, 161 aa), DESRU_RS16135 (WP_013843156.1, 185 aa)
Not found in this genome: NuoG (COG1034), NDUFA12 (COG3761)

Pathway or system: NADH dehydrogenase.
